Protoporphyrin-IX biosynthesis in Enterococcus termitis

Class: Porphyrin-containing compound metabolism. Proteins placed by automatic annotation (unreviewed entries).

Sub-pathway: coproporphyrinogen-III from 5-aminolevulinate
Step 3 of 4: uroporphyrinogen-III synthase (EC 4.2.1.75). Genes: BCR25_11310 (A0A1E5G928)
  hydroxymethylbilane = uroporphyrinogen III + H2O [RHEA:18965]
